EMBL GEMs Oceanospirillum beijerinckii DSM 7166: Tyrosine metabolism
Organism: Oceanospirillum beijerinckii DSM 7166
6 reactions and 6 genes.
The model file names no subsystems; reactions are grouped by the subsystem or pathway that their identifiers have in BiGG, VMH, KEGG or MetaCyc, so a group may be only a fragment of its pathway.

- 3-(4-Hydroxyphenyl)pyruvate + O2 => CO2 + Homogentisate in the cytosol. 4 Hydroxyphenylpyruvateoxygen oxidoreductase (EC 1.13.11.27), encoded by WP_028301879.1.
- O2 + Homogentisate => H+ + 4 Maleylacetoacetate in the cytosol. Homogentisateoxygen 1 2 oxidoreductase  decyclizing (EC 1.13.11.5), no gene assigned.
- 4 Maleylacetoacetate => 4 Fumarylacetoacetate in the cytosol. Maleylacetoacetate isomerase (EC 5.2.1.2), encoded by WP_028300933.1 or WP_028302222.1.
- H2O + 4 Fumarylacetoacetate => Acetoacetate + Fumarate + H+ in the cytosol. Fumarylacetoacetase (EC 3.7.1.2), no gene assigned.
- 2-Hydroxyhepta-2-4-dienedioate <=> 2-Oxohept-3-ene-1,7-dioate in the cytosol. 2-hydroxyhepta-2,4-diene-1,7-dioate isomerase, encoded by WP_028300525.1 or WP_028300526.1.
- H2O + 2-Oxohept-3-ene-1,7-dioate => 2,4-Dihydroxyhept-2-enedioate in the cytosol. 2-oxo-hept-3-ene-1,7-dioate hydratase (EC 4.2.1.-), encoded by WP_028300523.1.

Genes: WP_028301879.1, WP_028300525.1, WP_028300526.1, WP_028300933.1, WP_028302222.1, WP_028300523.1